L-threonine biosynthesis in Snodgrassella communis

Class: Amino-acid biosynthesis. Proteins placed by automatic annotation (unreviewed entries).

Sub-pathway: L-threonine from L-aspartate
Step 1 of 5: aspartate kinase (EC 2.7.2.4). Genes: SALWKB29_0390 (A0A836MQQ1)
  L-aspartate + ATP = 4-phospho-L-aspartate + ADP [RHEA:23776]
Step 2 of 5: aspartate-semialdehyde dehydrogenase (EC 1.2.1.11). Genes: asd (SALWKB29_1312, A0A836MR25)
  L-aspartate 4-semialdehyde + phosphate + NADP(+) = 4-phospho-L-aspartate + NADPH + H(+) [RHEA:24284]
Step 4 of 5: homoserine kinase (EC 2.7.1.39). Genes: thrB (SALWKB29_1314, A0A836MPX0)
  L-homoserine + ATP = O-phospho-L-homoserine + ADP + H(+) [RHEA:13985]

Not placed at a step:
Other members. Genes: SALWKB29_0820 (A0A066TDF5)
